Organism: Allium sativum
Source: MapMan bin assignment (PLAZA 5.0)

Genes assigned to this bin (1):
- Asa5G00232

MapMan bin: Photosynthesis > photophosphorylation > ATP synthase complex > peripheral CF1 subcomplex > subunit gamma
Identifier: 1.1.9.2.3
Parent bin: Photosynthesis > photophosphorylation > ATP synthase complex > peripheral CF1 subcomplex
